Coenzyme A biosynthesis in Lichenibacterium ramalinae

Class: Cofactor biosynthesis. Proteins placed by automatic annotation (unreviewed entries).

Sub-pathway: CoA from (R)-pantothenate
Step 1 of 5: pantothenate kinase (EC 2.7.1.33). Genes: coaA (D3272_02135, A0A4Q2RK45)
  (R)-pantothenate + ATP = (R)-4'-phosphopantothenate + ADP + H(+) [RHEA:16373]
Step 3 of 5: phosphopantothenoylcysteine decarboxylase (EC 4.1.1.36); phosphopantothenate--cysteine ligase (CTP) (EC 6.3.2.5). Genes: coaBC (D3272_24665, A0A4Q2RA41)
  N-[(R)-4-phosphopantothenoyl]-L-cysteine + H(+) = (R)-4'-phosphopantetheine + CO2 [RHEA:16793]
  (R)-4'-phosphopantothenate + L-cysteine + CTP = N-[(R)-4-phosphopantothenoyl]-L-cysteine + CMP + diphosphate + H(+) [RHEA:19397]
Step 4 of 5: pantetheine-phosphate adenylyltransferase (EC 2.7.7.3). Genes: coaD (D3272_10795, A0A4Q2RBY3)
  (R)-4'-phosphopantetheine + ATP + H(+) = 3'-dephospho-CoA + diphosphate [RHEA:19801]
Step 5 of 5: dephospho-CoA kinase (EC 2.7.1.24). Genes: coaE (D3272_15670, A0A4Q2R9Y2)
  3'-dephospho-CoA + ATP = ADP + CoA + H(+) [RHEA:18245]
